Glycerol degradation via glycerol kinase pathway in Terasakiispira papahanaumokuakeensis

Class: Polyol metabolism. Proteins placed by automatic annotation (unreviewed entries).

Sub-pathway: sn-glycerol 3-phosphate from glycerol
Step 1 of 1: glycerol kinase (EC 2.7.1.30). Genes: glpK (BFW38_06275, A0A1E2V895)
  glycerol + ATP = sn-glycerol 3-phosphate + ADP + H(+) [RHEA:21644]
